Organism: Lotus japonicus
Source: MapMan bin assignment (MapMan store resource 543)

Genes assigned to this bin (1):
- lotjagi3g1v0538200

MapMan bin: Protein modification > phosphorylation > protein serine/threonine phosphatase superfamily > PPP Fe-Zn-dependent phosphatase families > PP4-class phosphatase complex > regulatory component PP4R2
Identifier: 18.4.25.1.3.2
Parent bin: Protein modification > phosphorylation > protein serine/threonine phosphatase superfamily > PPP Fe-Zn-dependent phosphatase families > PP4-class phosphatase complex
